# Chromatin organisation > post-translational histone modification > histone arginine methylation > histone methylase (PRMT1)

Organism: Saccharum spontaneum
Source: MapMan bin assignment (PLAZA 5.0)

Genes assigned to this bin (3):
- Sspon.02G0016110-1P
- Sspon.02G0016110-2B
- Sspon.02G0016110-3D

Identifier: 12.3.4.1
Parent bin: Chromatin organisation > post-translational histone modification > histone arginine methylation
